N(7)-methylguanine-tRNA biosynthesis in Sphingobacterium spiritivorum ATCC 33861

Class: tRNA modification. Proteins placed by automatic annotation (unreviewed entries).

Member: tRNA (guanine(46)-N(7))-methyltransferase (EC 2.1.1.33). Genes: trmB (HMPREF0766_10726, D7VIA7)
  guanosine(46) in tRNA + S-adenosyl-L-methionine = N(7)-methylguanosine(46) in tRNA + S-adenosyl-L-homocysteine [RHEA:42708]
